Pathway: ABC transporters - Dickeya parazeae
KEGG pathway ddc02010
Organism: Dickeya parazeae (Prokaryotes > Bacteria > Enterobacteria > Dickeya)
The steps and any description are KEGG's general ones. This genome's genes are matched to them by orthology.
Class: Environmental Information Processing > Membrane transport

The ATP-binding cassette (ABC) transporters form one of the largest known protein families, and are widespread in bacteria, archaea, and eukaryotes. They couple ATP hydrolysis to active transport of a wide variety of substrates such as ions, sugars, lipids, sterols, peptides, proteins, and drugs. The structure of a prokaryotic ABC transporter usually consists of three components; typically two integral membrane proteins each having six transmembrane segments, two peripheral proteins that bind and hydrolyze ATP, and a periplasmic (or lipoprotein) substrate-binding protein. Many of the genes for the three components form operons as in fact observed in many bacterial and archaeal genomes. On the other hand, in a typical eukaryotic ABC transporter, the membrane spanning protein and the ATP-binding protein are fused, forming a multi-domain protein with the membrane-spanning domain (MSD) and the nucleotide-binding domain (NBD).

## Interactions and regulation (reference wiring, genes placed by orthology)
- Sulfate/Thiosulfate is linked to the complex of Dd586_3122 [cysA] + Dd586_3123 [cysW] + Dd586_3124 [cysU] (relation type not given).
- Orthophosphate is linked to the complex of Dd586_2975 [pstB]/Dd586_4186 [pstB] + Dd586_2976 [pstA]/Dd586_4185 [pstA] + Dd586_2977 [pstC]/Dd586_4184 [pstC] + Dd586_0992 [pstS]/Dd586_4183 [pstS] (relation type not given).
- Molybdate/Tungstate is linked to the complex of Dd586_3483 [wtpB] + Dd586_3484 [wtpA] (relation type not given).
- Nitrate/Nitrite/Cyanate is linked to the complex of Dd586_2704 [nrtC] + Dd586_2705 [nrtB] + Dd586_2706 [nrtA] (relation type not given).
- L-Lysine/L-Arginine/L-Ornithine is linked to the complex of Dd586_0718 [argT]/Dd586_2696 [argT] + Dd586_2764 [hisQ] + Dd586_2763 [hisM] + Dd586_2762 [hisP] (relation type not given).
- L-Glutamine is linked to the complex of Dd586_2436 [glnQ] + Dd586_2435 [glnP] + Dd586_2434 [glnH] (relation type not given).
- Orthophosphoric monoester is linked to the complex of Dd586_2590 [phnC] + Dd586_2587 [phnE]/Dd586_2588 [phnE] + Dd586_2589 [phnD] (relation type not given).
- L-Histidine is linked to the complex of Dd586_2762 [hisP] + Dd586_2764 [hisQ] + Dd586_2763 [hisM] + Dd586_2765 [hisJ] (relation type not given).
- Lipopolysaccharide is linked to the complex of Dd586_0655 [wzt] + Dd586_0654 [wzm] (relation type not given).
- Alkanesulfonate is linked to the complex of Dd586_1634 [ssuB] + Dd586_1635 [ssuC] + Dd586_1637 [ssuA] (relation type not given).
- L-Arginine is linked to the complex of Dd586_2314 [artP] + Dd586_2316 [artQ] + Dd586_2317 [artM] + Dd586_2315 [artI] + Dd586_2318 [artJ] (relation type not given).
- L-Glutamate/L-Aspartate is linked to the complex of Dd586_1145 [gltL] + Dd586_1147 [gltJ] + Dd586_1146 [gltK] + Dd586_1148 [gltI] (relation type not given).
- Octopine/Nopaline is linked to the complex of Dd586_2955 [occP] + Dd586_2957 [occQ] + Dd586_2956 [occM] + Dd586_2958 [occT] (relation type not given).
- Thiamine is linked to the complex of Dd586_3558 [thiQ] + Dd586_3557 [thiP] + Dd586_3556 [thiB] (relation type not given).
- Fe3+ is linked to the complex of Dd586_2466 [afuC]/Dd586_3151 [afuC] + Dd586_2467 [afuB]/Dd586_3152 [afuB] + Dd586_2468 [afuA] (relation type not given).
- Molybdate is linked to the complex of Dd586_1217 [modF] + Dd586_1222 [modC] + Dd586_1221 [modB] + Dd586_1220 [modA] (relation type not given).
- L-Cystine is linked to the complex of Dd586_0245 [tcyB] + Dd586_0246 [tcyA] (relation type not given).
- L-Amino acid is linked to the complex of Dd586_0240 [aapP] + Dd586_0241 [aapM] + Dd586_0242 [aapQ] + Dd586_0243 [aapJ] (relation type not given).
- Lipoprotein is linked to the complex of Dd586_1612 [lolD] + Dd586_1611 [lolC_E_F]/Dd586_1613 [lolC_E_F] (relation type not given).
- Putrescine is linked to the complex of Dd586_2321 [potI] + Dd586_2323 [potG] + Dd586_2324 [potF] + Dd586_2322 [potH] (relation type not given).
- S-Methyl-L-cysteine is linked to the complex of Dd586_3881 [yxeO] + Dd586_3882 [yxeN] + Dd586_3883 [yxeM]/Dd586_3888 [yxeM] (relation type not given).
- Lipopolysaccharide is linked to the complex of Dd586_0286 [lptB] + Dd586_0393 [lptG] + Dd586_0392 [lptF] (relation type not given).
- Maltose/Maltodextrin is linked to Dd586_0047 [malK] group (Dd586_0047 [malK], Dd586_0843 [malK], Dd586_2935 [malK], Dd586_3477 [malK]) (relation type not given).
- Betaine/Choline/L-Proline is linked to the complex of Dd586_3280 [proV] + Dd586_3281 [proW] + Dd586_3282 [proX] (relation type not given).
- Galactose oligosaccharide/Cyclomaltodextrin/Maltodextrin is linked to the complex of Dd586_0047 [malK] group + Dd586_2932 [ganQ] + Dd586_2933 [ganP] + Dd586_2934 [cycB] (relation type not given).
- L-Valine/L-Leucine/L-Isoleucine is linked to the complex of Dd586_2906 [livF]/Dd586_4034 [livF] + Dd586_2907 [livG]/Dd586_4035 [livG] + Dd586_2908 [livM]/Dd586_4036 [livM] + Dd586_2909 [livH]/Dd586_4037 [livH] + Dd586_2910 [livK]/Dd586_4038 [livK] (relation type not given).
- Mannitol/D-Sorbitol is linked to Dd586_0047 [malK] group (relation type not given).
- D-Methionine is linked to the complex of Dd586_2541 [metN]/Dd586_3296 [metN] + Dd586_2540 [metI]/Dd586_3297 [metI] + Dd586_2542 [metQ]/Dd586_3298 [metQ] (relation type not given).
- Pectate/D-Galacturonate is linked to the complex of Dd586_1959 [togA] + Dd586_1960 [togN] + Dd586_1961 [togM] + Dd586_1958 [togB]/Dd586_3318 [togB] (relation type not given).
- Digalacturonate is linked to the complex of Dd586_0053 [aguG]/Dd586_3475 [aguG] + Dd586_0052 [aguF]/Dd586_3476 [aguF] + Dd586_0051 [aguE]/Dd586_3480 [aguE] (relation type not given).
- Oligopeptide is linked to the complex of Dd586_2138 [oppF] + Dd586_2139 [oppD] + Dd586_2140 [oppC] + Dd586_2141 [oppB] + Dd586_1682 [oppA]/Dd586_1733 [oppA]/Dd586_2142 [oppA] (relation type not given).
- Dipeptide/Heme/5-Aminolevulinate is linked to the complex of Dd586_4066 [dppF] + Dd586_4067 [dppD] + Dd586_4068 [dppC] + Dd586_4069 [dppB] + Dd586_2452 [dppA]/Dd586_4070 [dppA] (relation type not given).
- alpha,alpha-Trehalose/Maltose is linked to Dd586_0047 [malK] group (relation type not given).
- Glutathione is linked to the complex of Dd586_0139 [gsiA] + Dd586_0136 [gsiD] + Dd586_0137 [gsiC] + Dd586_0138 [gsiB] (relation type not given).
- Nickel(2+) is linked to the complex of Dd586_1351 [nikE] + Dd586_1350 [nikD] + Dd586_1349 [nikC] + Dd586_1348 [nikB] + Dd586_1347 [nikA] (relation type not given).
- Phospholipid is linked to the complex of Dd586_0292 [mlaF] + Dd586_0293 [mlaE] + Dd586_0295 [mlaC] + Dd586_0294 [mlaD] + Dd586_0296 [mlaB] (relation type not given).
- Vitamin B12 is linked to the complex of Dd586_1619 [btuD] + Dd586_1617 [btuC] + Dd586_3130 [btuF] (relation type not given).
- Coelichelin/Fe-enterobactin is linked to the complex of Dd586_2808 [fepB] + Dd586_2810 [fepD] + Dd586_2812 [fepC] + Dd586_2811 [fepG] (relation type not given).
- Zinc cation is linked to the complex of Dd586_2195 [znuC] + Dd586_2196 [znuB] + Dd586_2194 [znuA] (relation type not given).
- L-Arabinose is linked to the complex of Dd586_2093 [araG] + Dd586_2092 [araH] + Dd586_2094 [araF] (relation type not given).
- Methyl beta-D-galactoside is linked to the complex of Dd586_1104 [mglA] + Dd586_1103 [mglC] + Dd586_1105 [mglB] (relation type not given).
- D-Xylose is linked to the complex of Dd586_0073 [xylG] + Dd586_0074 [xylH] + Dd586_0072 [xylF] (relation type not given).
- AI-2/D-Ribose/D-Xylose is linked to the complex of Dd586_4143 [rbsA] + Dd586_4142 [rbsC] + Dd586_4141 [rbsB] (relation type not given).
- D-Galactofuranose is linked to the complex of Dd586_3196 [ytfQ] + Dd586_3197 [ytfR] + Dd586_3198 [ytfT]/Dd586_3199 [ytfT] (relation type not given).
- Erythritol is linked to the complex of Dd586_0442 [eryE] + Dd586_0443 [eryF] + Dd586_0440 [eryG] (relation type not given).
- sn-Glycerol 3-phosphate is linked to the complex of Dd586_0674 [ugpC]/Dd586_4012 [ugpC] + Dd586_0676 [ugpE]/Dd586_4013 [ugpE] + Dd586_0677 [ugpA]/Dd586_4014 [ugpA] + Dd586_0673 [ugpB]/Dd586_4015 [ugpB] (relation type not given).
- myo-Inositol is linked to the complex of Dd586_0710 [iatA] + Dd586_0711 [iatP] + Dd586_0709 [ibpA] (relation type not given).
- Inositol 1-phosphate is linked to the complex of Dd586_4096 [inoK] + Dd586_4097 [inoG] + Dd586_4098 [inoF] + Dd586_4099 [inoE] (relation type not given).

## Genes
- Dd586_3125: sulfate ABC transporter, periplasmic sulfate-binding protein [K23163]
- Dd586_3124: sulfate ABC transporter, inner membrane subunit CysT [K02046]
- Dd586_3123: sulfate ABC transporter, inner membrane subunit CysW [K02047]
- Dd586_3122: sulfate ABC transporter, ATPase subunit [K02045; EC 7.3.2.3]
- Dd586_3484: extracellular solute-binding protein family 1 [K15495]
- Dd586_3483: binding-protein-dependent transport systems inner membrane component [K15496]
- Dd586_2706: conserved hypothetical protein [K15576]
- Dd586_2705: nitrate ABC transporter, inner membrane subunit [K15577]
- Dd586_2704: nitrate ABC transporter, ATPase subunits C and D [K15578; EC 7.3.2.4]
- Dd586_1637: aliphatic sulfonates family ABC transporter, periplasmic ligand-binding protein [K15553]
- Dd586_1635: binding-protein-dependent transport systems inner membrane component [K15554]
- Dd586_1634: ABC transporter related protein [K15555; EC 7.6.2.14]
- Dd586_1220: molybdenum ABC transporter, periplasmic molybdate-binding protein [K02020]
- Dd586_1221: molybdate ABC transporter, inner membrane subunit [K02018]
- Dd586_1222: molybdate ABC transporter, ATPase subunit [K02017; EC 7.3.2.5]
- Dd586_1217: ABC transporter related protein [K05776]
- Dd586_2468: extracellular solute-binding protein family 1 [K02012]
- Dd586_2467: binding-protein-dependent transport systems inner membrane component [K02011]
- Dd586_3152: binding-protein-dependent transport systems inner membrane component [K02011]
- Dd586_2466: ABC transporter related protein [K02010; EC 7.2.2.7]
- Dd586_3151: ABC transporter related protein [K02010; EC 7.2.2.7]
- Dd586_3556: thiamine ABC transporter, periplasmic binding protein [K02064]
- Dd586_3557: thiamine ABC transporter, inner membrane subunit [K02063]
- Dd586_3558: ABC transporter, ATPase subunit, ThiQ subfamily [K02062; EC 7.6.2.15]
- Dd586_2324: extracellular solute-binding protein family 1 [K11073]
- Dd586_2321: binding-protein-dependent transport systems inner membrane component [K11074]
- Dd586_2322: binding-protein-dependent transport systems inner membrane component [K11075]
- Dd586_2323: spermidine/putrescine ABC transporter ATPase subunit [K11076; EC 7.6.2.16]
- Dd586_3282: Substrate-binding region of ABC-type glycine betaine transport system [K02002]
- Dd586_3281: binding-protein-dependent transport systems inner membrane component [K02001]
- Dd586_3280: glycine betaine/L-proline ABC transporter, ATPase subunit [K02000; EC 7.6.2.9]
- Dd586_0047: ABC transporter related protein [K10111; EC 7.5.2.-]
- Dd586_0843: ABC transporter related protein [K10111; EC 7.5.2.-]
- Dd586_2935: ABC transporter related protein [K10111; EC 7.5.2.-]
- Dd586_3477: ABC transporter related protein [K10111; EC 7.5.2.-]
- Dd586_2934: extracellular solute-binding protein family 1 [K15770]
- Dd586_2933: binding-protein-dependent transport systems inner membrane component [K15771]
- Dd586_2932: binding-protein-dependent transport systems inner membrane component [K15772]
- Dd586_1958: extracellular solute-binding protein family 1 [K10192]
- Dd586_3318: extracellular solute-binding protein family 1 [K10192]
- Dd586_1961: binding-protein-dependent transport systems inner membrane component [K10193]
- Dd586_1960: binding-protein-dependent transport systems inner membrane component [K10194]
- Dd586_1959: ABC transporter related protein [K10195]
- Dd586_0051: extracellular solute-binding protein family 1 [K17241]
- Dd586_3480: extracellular solute-binding protein family 1 [K17241]
- Dd586_0052: binding-protein-dependent transport systems inner membrane component [K17242]
- Dd586_3476: binding-protein-dependent transport systems inner membrane component [K17242]
- Dd586_0053: binding-protein-dependent transport systems inner membrane component [K17243]
- Dd586_3475: binding-protein-dependent transport systems inner membrane component [K17243]
- Dd586_0295: toluene tolerance family protein [K07323]
- Dd586_0294: Mammalian cell entry related domain protein [K02067]
- Dd586_0293: protein of unknown function DUF140 [K02066]
- Dd586_0296: anti-sigma-factor antagonist [K07122]
- Dd586_0292: ABC transporter related protein [K02065]
- Dd586_4141: periplasmic binding protein/LacI transcriptional regulator [K10439]
- Dd586_4142: inner-membrane translocator [K10440]
- Dd586_4143: ABC transporter related protein [K10441; EC 7.5.2.7]
- Dd586_4144: RbsD or FucU transport [K06726; EC 5.4.99.62]
- Dd586_2094: periplasmic binding protein/LacI transcriptional regulator [K10537]
- Dd586_2092: inner-membrane translocator [K10538]
- Dd586_2093: ABC transporter related protein [K10539; EC 7.5.2.12]
- Dd586_3196: periplasmic binding protein/LacI transcriptional regulator [K23508]
- Dd586_3198: inner-membrane translocator [K23509]
- Dd586_3199: inner-membrane translocator [K23509]
- Dd586_3197: ABC transporter related protein [K10820; EC 7.5.2.9]
- Dd586_1105: periplasmic binding protein/LacI transcriptional regulator [K10540]
- Dd586_1103: inner-membrane translocator [K10541]
- Dd586_1104: ABC transporter related protein [K10542; EC 7.5.2.11]
- Dd586_0072: D-xylose ABC transporter, periplasmic substrate-binding protein [K10543]
- Dd586_0074: inner-membrane translocator [K10544]
- Dd586_0073: D-xylose ABC transporter, ATPase subunit [K10545; EC 7.5.2.10]
- Dd586_0440: periplasmic binding protein/LacI transcriptional regulator [K17202]
- Dd586_0443: inner-membrane translocator [K17203]
- Dd586_0442: ABC transporter related protein [K17204]
- Dd586_0709: periplasmic binding protein/LacI transcriptional regulator [K17208]
- Dd586_0711: inner-membrane translocator [K17209]
- Dd586_0710: ABC transporter related protein [K17210]
- Dd586_4099: extracellular solute-binding protein family 1 [K17237]
- Dd586_4098: binding-protein-dependent transport systems inner membrane component [K17238]
- Dd586_4097: binding-protein-dependent transport systems inner membrane component [K17239]
- Dd586_4096: ABC transporter related protein [K17240]
- Dd586_0673: extracellular solute-binding protein family 1 [K05813]
- Dd586_4015: extracellular solute-binding protein family 1 [K05813]
- Dd586_0677: binding-protein-dependent transport systems inner membrane component [K05814]
- Dd586_4014: binding-protein-dependent transport systems inner membrane component [K05814]
- Dd586_0676: binding-protein-dependent transport systems inner membrane component [K05815]
- Dd586_4013: binding-protein-dependent transport systems inner membrane component [K05815]
- Dd586_0674: ABC transporter related protein [K05816; EC 7.6.2.10]
- Dd586_4012: ABC transporter related protein [K05816; EC 7.6.2.10]
- Dd586_0992: phosphate binding protein [K02040]
- Dd586_4183: phosphate ABC transporter, periplasmic phosphate-binding protein [K02040]
- Dd586_2977: binding-protein-dependent transport systems inner membrane component [K02037]
- Dd586_4184: phosphate ABC transporter, inner membrane subunit PstC [K02037]
- Dd586_2976: phosphate ABC transporter, inner membrane subunit PstA [K02038]
- Dd586_4185: phosphate ABC transporter, inner membrane subunit PstA [K02038]
- Dd586_2975: phosphate ABC transporter, ATPase subunit [K02036; EC 7.3.2.1]
- Dd586_4186: phosphate ABC transporter, ATPase subunit [K02036; EC 7.3.2.1]
- Dd586_2589: phosphonate ABC transporter, periplasmic phosphonate binding protein [K02044]
- Dd586_2587: phosphonate ABC transporter, inner membrane subunit [K02042]
- Dd586_2588: phosphonate ABC transporter, inner membrane subunit [K02042]
- Dd586_2590: phosphonate ABC transporter, ATPase subunit [K02041; EC 7.3.2.2]
- Dd586_0718: extracellular solute-binding protein family 3 [K10013]
- Dd586_2696: extracellular solute-binding protein family 3 [K10013]
- Dd586_2763: polar amino acid ABC transporter, inner membrane subunit [K10015]
- Dd586_2764: polar amino acid ABC transporter, inner membrane subunit [K10016]
- Dd586_2762: ABC transporter related protein [K10017; EC 7.4.2.1]
- Dd586_2765: cationic amino acid ABC transporter, periplasmic binding protein [K10014]
- Dd586_2434: cationic amino acid ABC transporter, periplasmic binding protein [K10036]
- Dd586_2435: polar amino acid ABC transporter, inner membrane subunit [K10037]
- Dd586_2436: ABC transporter related protein [K10038; EC 7.4.2.1]
- Dd586_2318: cationic amino acid ABC transporter, periplasmic binding protein [K09996]
- Dd586_2315: cationic amino acid ABC transporter, periplasmic binding protein [K09997]
- Dd586_2317: polar amino acid ABC transporter, inner membrane subunit [K09998]
- Dd586_2316: polar amino acid ABC transporter, inner membrane subunit [K09999]
- Dd586_2314: ABC transporter related protein [K10000; EC 7.4.2.1]
- Dd586_1148: extracellular solute-binding protein family 3 [K10001]
- Dd586_1146: polar amino acid ABC transporter, inner membrane subunit [K10002]
- Dd586_1147: polar amino acid ABC transporter, inner membrane subunit [K10003]
- Dd586_1145: ABC transporter related protein [K10004; EC 7.4.2.1]
- Dd586_2958: extracellular solute-binding protein family 3 [K10018]
- Dd586_2956: polar amino acid ABC transporter, inner membrane subunit [K10019]
- Dd586_2957: polar amino acid ABC transporter, inner membrane subunit [K10020]
- Dd586_2955: ABC transporter related protein [K10021; EC 7.4.2.1]
- Dd586_0243: extracellular solute-binding protein family 3 [K09969]
- Dd586_0242: polar amino acid ABC transporter, inner membrane subunit [K09970]
- Dd586_0241: polar amino acid ABC transporter, inner membrane subunit [K09971]
- Dd586_0240: ABC transporter related protein [K09972; EC 7.4.2.1]
- Dd586_0246: extracellular solute-binding protein family 3 [K02424]
- Dd586_0245: polar amino acid ABC transporter, inner membrane subunit [K10009]
- Dd586_3883: extracellular solute-binding protein family 3 [K16961]
- Dd586_3888: extracellular solute-binding protein family 3 [K16961]
- Dd586_3882: polar amino acid ABC transporter, inner membrane subunit [K16962]
- Dd586_3881: ABC transporter related protein [K16963]
- Dd586_2910: Extracellular ligand-binding receptor [K01999]
- Dd586_4038: Extracellular ligand-binding receptor [K01999]
- Dd586_2909: inner-membrane translocator [K01997]
- Dd586_4037: inner-membrane translocator [K01997]
- Dd586_2908: inner-membrane translocator [K01998]
- Dd586_4036: inner-membrane translocator [K01998]
- Dd586_2907: ABC transporter related protein [K01995]
- Dd586_4035: ABC transporter related protein [K01995]
- Dd586_2906: ABC transporter related protein [K01996]
- Dd586_4034: ABC transporter related protein [K01996]
- Dd586_2542: NLPA lipoprotein [K02073]
- Dd586_3298: lipoprotein, YaeC family [K02073]
- Dd586_2540: binding-protein-dependent transport systems inner membrane component [K02072]
- Dd586_3297: binding-protein-dependent transport systems inner membrane component [K02072]
- Dd586_2541: ABC transporter related protein [K02071]
- Dd586_3296: D-methionine ABC transporter, ATPase subunit [K02071]
- Dd586_1682: extracellular solute-binding protein family 5 [K15580]
- Dd586_1733: extracellular solute-binding protein family 5 [K15580]
- Dd586_2142: extracellular solute-binding protein family 5 [K15580]
- Dd586_2141: binding-protein-dependent transport systems inner membrane component [K15581]
- Dd586_2140: binding-protein-dependent transport systems inner membrane component [K15582]
- Dd586_2139: oligopeptide/dipeptide ABC transporter, ATPase subunit [K15583]
- Dd586_2138: oligopeptide/dipeptide ABC transporter, ATPase subunit [K10823]
- Dd586_2452: extracellular solute-binding protein family 5 [K12368]
- Dd586_4070: extracellular solute-binding protein family 5 [K12368]
- Dd586_4069: binding-protein-dependent transport systems inner membrane component [K12369]
- Dd586_4068: binding-protein-dependent transport systems inner membrane component [K12370]
- Dd586_4067: oligopeptide/dipeptide ABC transporter, ATPase subunit [K12371]
- Dd586_4066: oligopeptide/dipeptide ABC transporter, ATPase subunit [K12372]
- Dd586_1710: extracellular solute-binding protein family 5 [K19226]
- Dd586_1709: binding-protein-dependent transport systems inner membrane component [K19227]
- Dd586_1708: binding-protein-dependent transport systems inner membrane component [K19228]
- Dd586_1707: oligopeptide/dipeptide ABC transporter, ATPase subunit [K19229]
- Dd586_1706: ABC transporter related protein [K19230]
- Dd586_1347: nickel ABC transporter, periplasmic nickel-binding protein [K15584]
- Dd586_1348: binding-protein-dependent transport systems inner membrane component [K15585]
- Dd586_1349: binding-protein-dependent transport systems inner membrane component [K15586]
- Dd586_1350: ABC transporter related protein [K15587; EC 7.2.2.11]
- Dd586_1351: ABC transporter related protein [K10824; EC 7.2.2.11]
- Dd586_0138: extracellular solute-binding protein family 5 [K13889]
- Dd586_0137: binding-protein-dependent transport systems inner membrane component [K13890]
- Dd586_0136: binding-protein-dependent transport systems inner membrane component [K13891]
- Dd586_0139: ABC transporter related protein [K13892]
- Dd586_2372: extracellular solute-binding protein family 5 [K13893]
- Dd586_2373: binding-protein-dependent transport systems inner membrane component [K13894]
- Dd586_2374: binding-protein-dependent transport systems inner membrane component [K13895]
- Dd586_2375: ABC transporter related protein [K13896]
- Dd586_2808: periplasmic binding protein [K23185]
- Dd586_2810: transport system permease protein [K23186]
- Dd586_2811: transport system permease protein [K23187]
- Dd586_2812: ABC transporter related protein [K23188; EC 7.2.2.17, 7.2.2.-]
- Dd586_3130: periplasmic binding protein [K06858]
- Dd586_1617: transport system permease protein [K06073]
- Dd586_1619: ABC transporter related protein [K06074; EC 7.6.2.8]
- Dd586_2194: periplasmic solute binding protein [K09815]
- Dd586_2196: ABC-3 protein [K09816]
- Dd586_2195: ABC transporter related protein [K09817; EC 7.2.2.20]
- Dd586_0654: ABC-2 type transporter [K09690]
- Dd586_0655: ABC transporter related protein [K09691; EC 7.5.2.14]
- Dd586_1611: lipoprotein releasing system, transmembrane protein, LolC/E family [K09808]
- Dd586_1613: lipoprotein releasing system, transmembrane protein LolE [K09808]
- Dd586_1612: lipoprotein releasing system, ATP-binding protein [K09810; EC 7.6.2.-]
- Dd586_0392: permease YjgP/YjgQ family protein [K07091]
- Dd586_0393: permease YjgP/YjgQ family protein [K11720]
- Dd586_0286: ABC transporter related protein [K06861; EC 7.5.2.5]
- Dd586_4041: protein insertion ABC transporter, inner membrane subunit FtsX [K09811]
- Dd586_4042: Type II (General) Secretory Pathway (IISP) Family protein [K09812]
- Dd586_2249: lipid A ABC exporter, fused ATPase and inner membrane subunits MsbA [K11085; EC 7.5.2.6]
- Dd586_1041: ABC transporter related protein [K18889]
- Dd586_1042: ABC transporter related protein [K18890]
- Dd586_3097: type I secretion system ATPase [K12541]
- Dd586_2054: type I secretion system ATPase [K12536]
- Dd586_2302: ABC transporter, CydDC cysteine exporter (CydDC-E) family, permease/ATP-binding protein CydC [K16012]
- Dd586_2301: ABC transporter, CydDC cysteine exporter (CydDC-E) family, permease/ATP-binding protein CydD [K16013]
- Dd586_0808: ABC transporter related protein [K05685; EC 7.6.2.-]
- Dd586_3045: cyclic peptide transporter [K06160]
- Dd586_0786: ABC transporter domain protein [K02471]
